Lipoprotein biosynthesis (N-acyl transfer) in Streptomyces venezuelae ATCC 10712

Class: Protein modification. Proteins placed by automatic annotation (unreviewed entries).

Member: apolipoprotein N-acyltransferase (EC 2.3.1.269). Genes: lnt (SVEN_0677, F2R8P6), lnt (SVEN_0896, F2RB55)
  N-terminal S-1,2-diacyl-sn-glyceryl-L-cysteinyl-[lipoprotein] + a glycerophospholipid = N-acyl-S-1,2-diacyl-sn-glyceryl-L-cysteinyl-[lipoprotein] + a 2-acyl-sn-glycero-3-phospholipid + H(+) [RHEA:48228]
